(S)-allantoin degradation in Aspergillus welwitschiae

Class: Nitrogen metabolism. Proteins placed by automatic annotation (unreviewed entries).

Sub-pathway: allantoate from (S)-allantoin
Step 1 of 1: allantoinase (EC 3.5.2.5). Genes: BDQ94DRAFT_135639 (A0A3F3QFP1)
  (S)-allantoin + H2O = allantoate + H(+) [RHEA:17029]
